Organism: Kalanchoe laxiflora
Source: KlaxifloraCyc enzyme list, placed on PMN pathways by enzyme name (computationally predicted pathway/genome database)

Reaction steps:
1. H+ + AMP + H2O => IMP + ammonium (EC 3.5.4.17, 3.5.4.6)
   enzyme: AMP deaminase, encoded by Kalax.0022s0129, Kalax.0009s0061, Kalax.1515s0004, Kalax.0003s0294, Kalax.0897s0001
2. IMP + H2O + NAD+ <=> XMP + NADH + H+ (EC 1.1.1.205)
   enzyme: inosine 5'-monophosphate dehydrogenase, encoded by Kalax.0034s0103, Kalax.0037s0026
3. XMP + H2O => xanthosine + phosphate (EC 3.1.3.5)
   no enzyme is linked to this step in the database
4. xanthosine + H2O => D-ribofuranose + xanthine (EC 3.2.2.1)
   no enzyme is linked to this step in the database
5. IMP + H2O => inosine + phosphate (EC 3.1.3.99, 3.1.3.5)
   no enzyme is linked to this step in the database
   follows step 1
6. inosine + H2O => D-ribofuranose + hypoxanthine (EC 3.2.2.2)
   enzyme: inosine nucleosidase, encoded by Kalax.0268s0018, Kalax.0268s0019, Kalax.0315s0016, Kalax.0342s0001, Kalax.1280s0004, Kalax.0539s0018, Kalax.0539s0019, Kalax.0037s0041
7. hypoxanthine + NAD+ + H2O => xanthine + NADH + H+ (EC 1.17.1.4)
   enzyme: hypoxanthine hydroxylase, encoded by Kalax.0287s0005
8. xanthine + NAD+ + H2O <=> urate + NADH + H+ (EC 1.17.1.4)
   enzyme: xanthine:NAD+ oxidoreductase, encoded by Kalax.0287s0005
   follows step 4

Genes (16): Kalax.0022s0129, Kalax.0009s0061, Kalax.1515s0004, Kalax.0003s0294, Kalax.0897s0001, Kalax.0034s0103, Kalax.0037s0026, Kalax.0268s0018, Kalax.0268s0019, Kalax.0315s0016, Kalax.0342s0001, Kalax.1280s0004, Kalax.0539s0018, Kalax.0539s0019, Kalax.0037s0041, Kalax.0287s0005

The pathway described above is: adenosine nucleotides degradation I

Identifier: PWY-6596
Synonyms: purine nucleotide catabolism
Pathway class: Adenosine Nucleotide Degradation
Part of: purine nucleotides degradation I (plants)
Evidence in the reference record: computational

Summary (from the reference record of this pathway):
General Background The distinction between nucleoside degradation and salvage is not always straight forward. A general rule is that degradation pathways start with the nucleotide forms and convert them to simpler forms, eventually leading to complete mineralization, while salvage pathways start with either the nucleoside or the free base form, and convert those to the nucleotide forms. Nucleotide recycling is achieved by a combination of both types - a nucleotide is partially degraded via a degradation pathway, but the products are shuttled into a salvage pathway rather then towrds complete mineralization. About This Pathway In most plants, purine nucleotides are completely degraded to CO2 and ammonia via the ureides S-allantoin and allantoate. This degradation proceeds via the intermediates xanthine and urate. The initial step of AMP degradation is the conversion of AMP to IMP, which is converted to xanthine in two alternative routes, via xanthosine or hypoxanthine. The product of this pathway, urate, is converted to to S-allantoin as described in urate degradation to allantoin. The plant pathway is very similar to that found in mammals. However, mammals do not have the enzyme guanosine deaminase (EC 3.5.4.15) [PMID 14725335] (see purine nucleotides degradation II (aerobic)).
